# Integrin signaling - Trematomus bernacchii (emerald rockcod)
KEGG pathway tben04518
Organism: Trematomus bernacchii (emerald rockcod) (Eukaryotes > Animals > Fishes > other Teleostei)
Derived from the reference map by orthology, which does not show that the pathway is active here.

Interactions and regulation (reference wiring, genes placed by orthology):
  lamc3 group (lamc3, lamb4, lama5, lama4, lamb1b, lamb2l, lamb2, lamc2, 117486949 [LAMA1_2], 117488629 [LAMA3_5], 117469673 [LAMB1], si:ch1073-15f12.3, 117469916 [LAMC1]) activates the complex of itgb1a/117480205 [ITGB1] + itga3b/117483773 [ITGA3].
  vcam1b activates the complex of itga9 + itgb1a/117480205 [ITGB1].
  fn1b/117485577 [FN1] activates the complex of itgb1a/117480205 [ITGB1] + itga5/117475609 [ITGA5].
  fn1b/117485577 [FN1] activates the complex of itgav + itgb1a/117480205 [ITGB1].
  col1a1b group (col1a1b, col1a2, col1a1a, col2a1a, col2a1b, col4a2, col4a1, col4a5, col4a6, col6a4a, col6a3, col6a1, col6a2, col9a2, col9a3, col9a1a, col9a1b, 117488567 [COL4A], 117488569 [COL4A], 117499163 [COL4A], 117476209 [COL6A], 117485640 [COL6A], 117482861 [COL9A]) activates the complex of itgb1a/117480205 [ITGB1] + itga1.
  lamc3 group activates the complex of itgb1a/117480205 [ITGB1] + itga1.
  col1a1b group activates the complex of itga2.2 + itgb1a/117480205 [ITGB1].
  lamc3 group activates the complex of itga2.2 + itgb1a/117480205 [ITGB1].
  chad activates the complex of itga2.2 + itgb1a/117480205 [ITGB1].
  reln activates the complex of itgb1a/117480205 [ITGB1] + itga3b/117483773 [ITGA3].
  thbs4a group (thbs4a, thbs4b, comp, thbs2a, thbs1b, 117473443 [THBS2S], 117499053 [THBS2S], 117476612 [THBS1]) activates the complex of itgb1a/117480205 [ITGB1] + itga3b/117483773 [ITGA3].
  lamc3 group activates the complex of itgb1a/117480205 [ITGB1] + itga6a/117488462 [ITGA6].
  tnc group (tnc, tnn, tnr, 117476793 [TN], 117477806 [TN]) activates the complex of itga9 + itgb1a/117480205 [ITGB1].
  vcam1b activates the complex of itgb1a/117480205 [ITGB1] + itga4.
  117469431 [C3] group (117469431 [C3], 117469487 [C3], 117474610 [C3], 117478279 [C3], 117484060 [C3], 117484068 [C3]) activates the complex of 117473345 [ITGAM] + itgb2.
  fga/fgb/fgg activates the complex of 117473345 [ITGAM] + itgb2.
  fn1b/117485577 [FN1] activates the complex of itga8 + itgb1a/117480205 [ITGB1].
  vtna/vtnb activates the complex of itga8 + itgb1a/117480205 [ITGB1].
  tnc group activates the complex of itga8 + itgb1a/117480205 [ITGB1].
  fbn1 activates the complex of itgb1a/117480205 [ITGB1] + itga5/117475609 [ITGA5].
  thbs4a group activates the complex of itgb1a/117480205 [ITGB1] + itga5/117475609 [ITGA5].
  vtna/vtnb activates the complex of itgav + itgb1a/117480205 [ITGB1].
  vtna/vtnb activates the complex of itgav + itgb3b/itgb3a.
  fn1b/117485577 [FN1] activates the complex of itgav + itgb3b/itgb3a.
  vwf activates the complex of itgav + itgb3b/itgb3a.
  col1a1b group activates the complex of itga10 + itgb1a/117480205 [ITGB1].
  col1a1b group activates the complex of itga11a/117496418 [ITGA11] + itgb1a/117480205 [ITGB1].
  lamc3 group activates the complex of itgb1a/117480205 [ITGB1] + itga7.
  lamc3 group activates the complex of itga6a/117488462 [ITGA6] + itgb4.
  fn1b/117485577 [FN1] activates itga4.
  fn1b/117485577 [FN1] activates the complex of itgb1a/117480205 [ITGB1] + itga4.
  thbs4a group activates the complex of itgb1a/117480205 [ITGB1] + itga4.
  vcam1b activates itga4.
  117469431 [C3] group activates itgb2.
  fga/fgb/fgg activates itgb2.
  vcam1b activates itgb2.
  fga/fgb/fgg activates itgb2.
  The complex of npnta/117480793 [NPNT] + frem2b group (frem2b, frem1a, frem1b, 117490209 [FREM1_2]) + fras1 activates the complex of itga8 + itgb1a/117480205 [ITGB1].
  fn1b/117485577 [FN1] activates itgb3b/itgb3a.
  vwf activates itgb3b/itgb3a.
  thbs4a group activates itgb3b/itgb3a.
  fga/fgb/fgg activates itgb3b/itgb3a.
  thbs4a group activates the complex of itgav + itgb3b/itgb3a.
  vtna/vtnb activates the complex of itgav + itgb5.
  fga/fgb/fgg activates the complex of itgav + itgb3b/itgb3a.
  tgfb1a activates the complex of itgav + itgb5.
  fn1b/117485577 [FN1] activates itgb2.
  vtna/vtnb activates itgb3b/itgb3a.
  fn1b/117485577 [FN1] activates the complex of itgb6 + itgav.
  tnc group activates the complex of itgb6 + itgav.
  fn1b/117485577 [FN1] activates the complex of itgb8 + itgav.
  tgfb1a activates the complex of itgb6 + itgav.
  tgfb1a activates the complex of itgb8 + itgav.
  chad group (lamc3, chad, col1a1b, col1a2, col1a1a, col2a1a, col2a1b, col4a2, col4a1, col4a5, col4a6, col6a4a, col6a3, col6a1, col6a2, col9a2, col9a3, col9a1a, col9a1b, thbs4a, thbs4b, comp, thbs2a, frem2b, frem1a, frem1b, fbn1, fga, fgb, fgg, lamb4, fn1b, npnta, tnc, tnn, tnr, lama5, lama4, lamb1b, lamb2l, lamb2, lamc2, reln, tgfb1a, thbs1b, vcam1b, vtna, vtnb, vwf, fras1, cdh31, 117488567 [COL4A], 117488569 [COL4A], 117499163 [COL4A], 117476209 [COL6A], 117485640 [COL6A], 117482861 [COL9A], 117473443 [THBS2S], 117499053 [THBS2S], 117490209 [FREM1_2], 117485577 [FN1], 117480793 [NPNT], 117486949 [LAMA1_2], 117476793 [TN], 117477806 [TN], 117488629 [LAMA3_5], 117469673 [LAMB1], si:ch1073-15f12.3, 117469916 [LAMC1], 117476612 [THBS1], 117469431 [C3], 117469487 [C3], 117474610 [C3], 117478279 [C3], 117484060 [C3], 117484068 [C3], 117475857 [CDH1], 117491884 [CDH1]) activates the complex of itgb1a group (itgb1a, itgb2, itgb3b, itgb3a, itgb4, itgb5, itgb6, itgb8, 117480205 [ITGB1]) + itga11a group (itga11a, itga6a, itga1, itga2.2, itga3b, itga4, itga5, itga7, itga9, zmp:0000001082, itgav, itga10, itga8, 117496418 [ITGA11], 117488462 [ITGA6], 117483773 [ITGA3], 117475609 [ITGA5], 117473345 [ITGAM]).
  The complex of itgb1a group + itga11a group activates flna/flnba, tln2a/tln1/tln2b, 117473611 [VCL]/117499454 [VCL], pxna/117472793 [PXN], 117471076 [ACTN1_4]/117472214 [ACTN1_4]/117481423 [ACTN1_4], fermt2/fermt1/fermt3b, the complex of parvaa/parvb/parvg + ilk/117468842 [ILK], ptk2aa/ptk2ab and src/117489901 [SRC].
  pxna/117472793 [PXN] activates actb1 group (actb1, 117472993 [ACTB_G1], 117492174 [ACTB_G1], 117492175 [ACTB_G1]).
  117473611 [VCL]/117499454 [VCL] activates actb1 group.
  tln2a/tln1/tln2b activates actb1 group.
  flna/flnba activates actb1 group.
  The complex of parvaa/parvb/parvg + ilk/117468842 [ILK] activates actb1 group and arhgef6.
  arhgef6 activates rac2/rac3b/117473334 [RAC1] and cdc42 group (cdc42, cdc42l, 117478019 [CDC42], 117483422 [CDC42]).
  cdc42 group indirectly activates actb1 group.
  rac2/rac3b/117473334 [RAC1] indirectly activates actb1 group.
  117471076 [ACTN1_4]/117472214 [ACTN1_4]/117481423 [ACTN1_4] activates actb1 group.
  src/117489901 [SRC] activates pik3r1 group (pik3r1, pik3r2, pik3cb, pik3cd, pik3ca, 117472990 [PIK3R1_2_3], 117488414 [PIK3R1_2_3], 117495470 [PIK3R1_2_3], 117496245 [PIK3R1_2_3], 117475878 [PIK3CA_B_D], 117488737 [PIK3CA_B_D]).
  pik3r1 group indirectly activates akt1 group (akt1, akt2, akt3b, akt3a).
  akt1 group activates mtor by phosphorylation.
  ptk2aa/ptk2ab activates pik3r1 group.
  ilk/117468842 [ILK] inhibits gsk3ba by phosphorylation.
  ilk/117468842 [ILK] activates akt1 group by phosphorylation.
  gsk3ba inhibits ctnnb1/117478211 [CTNNB1] by phosphorylation.
  ctnnb1/117478211 [CTNNB1] indirectly activates ccnd1 group (ccnd1, ccnd2a, ccndx, ccnd3, 117491260 [CCND1], 117484991 [CCND2]).
  egf group (egf, vegfd, hgfa, hgfb, igf1, pdgfab, pgfb, pgfa, pdgfd, pdgfc, vegfaa, vegfba, vegfab, 117474903 [VEGFC_D], 117499132 [VEGFC_D], 117494701 [IGF1], 117484386 [PDGFA], 117472213 [PDGFB]) activates egfra group (egfra, erbb2, kdrl, flt1, flt4, igf1ra, kdr, met, pdgfra, pdgfrb, 117486666 [EGFR], 117497008 [IGF1R], 117490686 [PDGFRB]).

Genes:
  pik3cb (117470004): phosphatidylinositol 4,5-bisphosphate 3-kinase catalytic subunit beta isoform [K00922; EC 2.7.1.153]
  117475878: LOW QUALITY PROTEIN: phosphatidylinositol 4,5-bisphosphate 3-kinase catalytic subunit alpha isoform-like [K00922; EC 2.7.1.153]
  117488737: LOW QUALITY PROTEIN: phosphatidylinositol 4,5-bisphosphate 3-kinase catalytic subunit alpha isoform-like [K00922; EC 2.7.1.153]
  pik3cd (117494257): phosphatidylinositol 4,5-bisphosphate 3-kinase catalytic subunit delta isoform isoform X1 [K00922; EC 2.7.1.153]
  pik3ca (117495884): phosphatidylinositol 4,5-bisphosphate 3-kinase catalytic subunit alpha isoform [K00922; EC 2.7.1.153]
  117478211: catenin beta 1 [K02105]
  ctnnb1 (117480198): catenin beta-1 [K02105]
  117472990: phosphatidylinositol 3-kinase regulatory subunit alpha-like [K02649]
  pik3r1 (117476544): phosphatidylinositol 3-kinase regulatory subunit alpha isoform X1 [K02649]
  117488414: phosphatidylinositol 3-kinase regulatory subunit gamma-like [K02649]
  pik3r2 (117488755): phosphatidylinositol 3-kinase regulatory subunit beta [K02649]
  117495470: LOW QUALITY PROTEIN: phosphatidylinositol 3-kinase regulatory subunit gamma-like [K02649]
  117496245: phosphatidylinositol 3-kinase regulatory subunit gamma-like isoform X1 [K02649]
  gsk3ba (117481110): glycogen synthase kinase-3 beta isoform X1 [K03083; EC 2.7.11.26]
  vwf (117491826): von Willebrand factor [K03900]
  fga (117469867): fibrinogen alpha chain [K03903]
  fgb (117469889): fibrinogen beta chain [K03904]
  fgg (117481518): fibrinogen gamma chain [K03905]
  117469431: complement C3-like isoform X1 [K03990]
  117469487: complement C3-like isoform X1 [K03990]
  117474610: complement C3-like [K03990]
  117478279: complement C3-like [K03990]
  117484060: complement C3-like [K03990]
  117484068: complement C3-like [K03990]
  egf (117491568): pro-epidermal growth factor [K04357]
  117484386: platelet-derived growth factor subunit A [K04359]
  pdgfab (117492572): platelet-derived growth factor alpha polypeptide b [K04359]
  117486666: melanoma receptor tyrosine-protein kinase-like [K04361; EC 2.7.10.1]
  egfra (117488453): epidermal growth factor receptor isoform X1 [K04361; EC 2.7.10.1]
  pdgfra (117495114): platelet-derived growth factor receptor alpha [K04363; EC 2.7.10.1]
  117473334: ras-related C3 botulinum toxin substrate 1 [K04392]
  cdc42 (117475456): cell division control protein 42 homolog [K04393]
  117478019: cell division control protein 42 homolog [K04393]
  117483422: cell division control protein 42 homolog isoform X1 [K04393]
  cdc42l (117494784): cell division cycle 42, like [K04393]
  flna (117494692): filamin-A isoform X1 [K04437]
  akt1 (117469598): RAC-alpha serine/threonine-protein kinase [K04456; EC 2.7.11.1]
  akt2 (117470147): RAC-beta serine/threonine-protein kinase [K04456; EC 2.7.11.1]
  akt3b (117481856): RAC-gamma serine/threonine-protein kinase [K04456; EC 2.7.11.1]
  akt3a (117499747): RAC-gamma serine/threonine-protein kinase isoform X1 [K04456; EC 2.7.11.1]
  117491260: G1/S-specific cyclin-D1 [K04503]
  ccnd1 (117496472): G1/S-specific cyclin-D1 [K04503]
  117473443: thrombospondin-2-like [K04659]
  thbs4a (117475965): thrombospondin-4a [K04659]
  thbs4b (117478960): thrombospondin-4-B [K04659]
  comp (117495829): cartilage oligomeric matrix protein [K04659]
  117499053: thrombospondin-3a-like [K04659]
  thbs2a (117499856): thrombospondin-2 [K04659]
  erbb2 (117473547): receptor tyrosine-protein kinase erbB-2 isoform X1 [K05083; EC 2.7.10.1]
  igf1ra (117491654): insulin-like growth factor 1a receptor [K05087; EC 2.7.10.1]
  117497008: insulin-like growth factor 1 receptor isoform X1 [K05087; EC 2.7.10.1]
  pdgfrb (117470913): platelet-derived growth factor receptor beta [K05089; EC 2.7.10.1]
  117490686: LOW QUALITY PROTEIN: platelet-derived growth factor receptor beta-like [K05089; EC 2.7.10.1]
  kdrl (117488699): vascular endothelial growth factor receptor kdr-like [K05096; EC 2.7.10.1]
  flt1 (117495950): LOW QUALITY PROTEIN: vascular endothelial growth factor receptor 1 [K05096; EC 2.7.10.1]
  flt4 (117475117): vascular endothelial growth factor receptor 3 isoform X1 [K05097; EC 2.7.10.1]
  kdr (117496176): vascular endothelial growth factor receptor 2 isoform X1 [K05098; EC 2.7.10.1]
  met (117497226): hepatocyte growth factor receptor isoform X1 [K05099; EC 2.7.10.1]
  vegfaa (117470767): vascular endothelial growth factor A-A [K05448]
  vegfba (117488707): vascular endothelial growth factor A [K05448]
  vegfab (117492288): vascular endothelial growth factor Ab isoform X1 [K05448]
  vegfd (117471724): vascular endothelial growth factor D [K05449]
  117474903: vascular endothelial growth factor C/D [K05449]
  117499132: vascular endothelial growth factor C/D [K05449]
  pdgfd (117470228): platelet-derived growth factor D isoform X1 [K05450]
  pdgfc (117490963): platelet-derived growth factor C isoform X1 [K05450]
  igf1 (117485067): insulin-like growth factor I isoform X1 [K05459]
  117494701: insulin-like growth factor 1 [K05459]
  hgfa (117485078): hepatocyte growth factor a isoform X1 [K05460]
  hgfb (117491207): hepatocyte growth factor [K05460]
  117469916: laminin, gamma 1 [K05635]
  117469673: laminin, beta 1 [K05636]
  lamb1b (117484930): laminin subunit beta-1b [K05636]
  117486949: laminin, alpha 1/2 [K05637]
  117475857: LOW QUALITY PROTEIN: B-cadherin-like [K05689]
  cdh31 (117475873): B-cadherin [K05689]
  117491884: B-cadherin-like [K05689]
  117472993: actin beta/gamma 1 [K05692]
  actb1 (117481558): LOW QUALITY PROTEIN: actin, cytoplasmic 1 [K05692]
  117492174: actin, cytoplasmic 1 [K05692]
  117492175: actin, cytoplasmic 1-like [K05692]
  117471076: alpha-actinin-4-like isoform X1 [K05699]
  117472214: alpha-actinin-4-like [K05699]
  117481423: alpha-actinin-1 isoform X1 [K05699]
  117473611: vinculin [K05700]
  117499454: vinculin-like isoform X1 [K05700]
  src (117483562): proto-oncogene tyrosine-protein kinase Src [K05704; EC 2.7.10.2]
  117489901: proto-oncogene tyrosine-protein kinase Src-like isoform X1 [K05704; EC 2.7.10.2]
  fn1b (117471879): fibronectin 1b isoform X1 [K05717]
  117485577: LOW QUALITY PROTEIN: fibronectin-like [K05717]
  zmp:0000001082 (117481746): integrin alpha-X [K05718]
  117480205: integrin beta-1-like [K05719]
  itgb1a (117483953): integrin beta-1a [K05719]
  ptk2aa (117477841): LOW QUALITY PROTEIN: protein tyrosine kinase 2aa [K05725; EC 2.7.10.2]
  ptk2ab (117480748): focal adhesion kinase 1 isoform X1 [K05725; EC 2.7.10.2]
  arhgef6 (117487812): rho guanine nucleotide exchange factor 6 isoform X1 [K05729]
  117472793: paxillin [K05760]
  pxna (117486491): paxillin a isoform X1 [K05760]
  col1a1b (117473789): collagen, type I, alpha 1b [K06236]
  col1a2 (117477721): collagen alpha-2(I) chain [K06236]
  col1a1a (117499360): LOW QUALITY PROTEIN: collagen, type I, alpha 1a [K06236]
  col4a2 (117481439): collagen alpha-2(IV) chain isoform X1 [K06237]
  col4a1 (117481440): collagen alpha-1(IV) chain [K06237]
  117488567: collagen alpha-5(IV) chain-like [K06237]
  117488569: collagen alpha-4(IV) chain-like [K06237]
  col4a5 (117497934): collagen alpha-5(IV) chain [K06237]
  col4a6 (117497945): collagen alpha-6(IV) chain isoform X1 [K06237]
  117499163: collagen alpha-5(IV) chain-like [K06237]
  117476209: collagen alpha-6(VI) chain-like [K06238]
  col6a4a (117476214): LOW QUALITY PROTEIN: collagen alpha-6(VI) chain [K06238]
  117485640: collagen alpha-2(VI) chain-like isoform X1 [K06238]
  col6a3 (117485843): LOW QUALITY PROTEIN: uncharacterized protein col6a3 [K06238]
  col6a1 (117488448): collagen alpha-1(VI) chain [K06238]
  col6a2 (117488538): collagen alpha-2(VI) chain isoform X1 [K06238]
  lama5 (117483447): laminin subunit alpha-5 isoform X1 [K06240]
  117488629: laminin, alpha 3/5 [K06240]
  lama4 (117498536): laminin subunit alpha-4 [K06241]
  lamb2l (117494238): laminin subunit beta-2 [K06243]
  lamb2 (117494371): laminin subunit beta-2 isoform X1 [K06243]
  si:ch1073-15f12.3 (117493794): laminin subunit beta-3 [K06244]
  lamb4 (117469667): laminin subunit beta-4 [K06245]
  lamc2 (117496376): laminin subunit gamma-2 [K06246]
  lamc3 (117476829): laminin subunit gamma-3 [K06247]
  chad (117473874): chondroadherin [K06248]
  reln (117495006): reelin isoform X1 [K06249; EC 3.4.21.-]
  vtna (117470321): vitronectin a isoform X1 [K06251]
  vtnb (117490183): vitronectin b [K06251]
  tnc (117472799): tenascin [K06252]
  117476793: tenascin [K06252]
  117477806: tenascin [K06252]
  tnn (117488326): tenascin-N [K06252]
  tnr (117488688): tenascin-R [K06252]
  tln2a (117471779): talin-2a isoform X1 [K06271]
  tln1 (117478860): talin-1 [K06271]
  tln2b (117491867): talin-2 [K06271]
  117468842: integrin-linked protein kinase [K06272; EC 2.7.11.1]
  ilk (117490321): integrin-linked protein kinase [K06272; EC 2.7.11.1]
  parvaa (117491847): parvin, alpha a [K06275]
  parvb (117497477): beta-parvin isoform X1 [K06275]
  parvg (117497481): gamma-parvin [K06275]
  117473345: integrin alpha-M-like [K06461]
  itgb2 (117500199): integrin beta-2 [K06464]
  itga1 (117479016): integrin alpha-1 [K06480]
  itga2.2 (117472925): integrin alpha-2 [K06481]
  itga3b (117473708): integrin alpha-3b [K06482]
  117483773: integrin alpha-3-like [K06482]
  itga4 (117481187): integrin alpha-4 [K06483]
  117475609: integrin alpha-5-like [K06484]
  itga5 (117484380): integrin alpha-5 [K06484]
  itga6a (117481148): integrin alpha-6 isoform X1 [K06485]
  117488462: integrin alpha-6-like [K06485]
  itgav (117498264): LOW QUALITY PROTEIN: integrin alpha-V [K06487]
  itgb3b (117473304): integrin beta-3b isoform X1 [K06493]
  itgb3a (117492701): integrin beta-3a [K06493]
  itgb4 (117497632): integrin beta-4 [K06525]
  vcam1b (117497839): vascular cell adhesion molecule 1 [K06527]
  itga7 (117489726): integrin alpha-7 isoform X1 [K06583]
  itga8 (117480161): integrin alpha-8 [K06584]
  itga9 (117499769): integrin alpha-9 [K06585]
  itga10 (117480287): integrin alpha-10 [K06586]
  itga11a (117471592): integrin alpha-11a [K06587]
  117496418: integrin alpha 11 [K06587]
  itgb5 (117495313): integrin beta-5 [K06588]
  itgb6 (117471622): integrin beta-6 isoform X1 [K06589]
  itgb8 (117478230): integrin beta-8 [K06591]
  117480793: nephronectin [K06824]
  npnta (117482338): nephronectin [K06824]
  fbn1 (117471319): fibrillin-1 [K06825]
  mtor (117494128): serine/threonine-protein kinase mTOR [K07203; EC 2.7.11.1]
  rac2 (117471614): ras-related C3 botulinum toxin substrate 2 [K07860]
  rac3b (117473618): LOW QUALITY PROTEIN: ras-related C3 botulinum toxin substrate 3b [K07861]
  col9a2 (117477627): collagen alpha-2(IX) chain [K08131]
  col9a3 (117479391): collagen alpha-3(IX) chain [K08131]
  col9a1a (117482220): collagen, type IX, alpha 1a [K08131]
  117482861: collagen type IX alpha [K08131]
  col9a1b (117499513): collagen, type IX, alpha 1b isoform X1 [K08131]
  117484991: G1/S-specific cyclin-D2 [K10151]
  ccnd2a (117491872): G1/S-specific cyclin-D2a isoform X1 [K10151]
  ccndx (117493088): cyclin Dx [K10151]
  ccnd3 (117489997): G1/S-specific cyclin-D3 [K10152]
  tgfb1a (117471062): transforming growth factor, beta 1a [K13375]
  117476612: thrombospondin-1-like isoform X1 [K16857]
  thbs1b (117486952): thrombospondin-1 [K16857]
  pgfb (117478923): placenta growth factor [K16859]
  pgfa (117498500): vascular endothelial growth factor A isoform X1 [K16859]
  fermt1 (117498359): fermitin family homolog 1 [K17082]
  fermt2 (117495980): kindlin 2 [K17083]
  fermt3b (117489593): fermitin family homolog 3b [K17084]
  117472213: platelet-derived growth factor subunit B [K17386]
  col2a1a (117479375): collagen, type II, alpha 1a [K19719]
  col2a1b (117489626): LOW QUALITY PROTEIN: collagen, type II, alpha 1b [K19719]
  fras1 (117472834): extracelluar matrix protein FRAS1 [K23379]
  frem2b (117468846): FRAS1-related extracelluar matrix protein 1/2 [K23380]
  frem1a (117482691): FRAS1-related extracelluar matrix protein 1/2 [K23380]
  117490209: FRAS1-related extracelluar matrix protein 1/2 [K23380]
  frem1b (117491148): FRAS1-related extracelluar matrix protein 1/2 [K23380]
  flnba (117497863): filamin-B [K27392]
